1000568.3 (emmamglass/ProbioticsAndWomensHealth): Purine metabolism
Organism: Megasphaera lornae
63 reactions and 55 genes.
The model file names no subsystems; reactions are grouped by the subsystem or pathway that their identifiers have in BiGG, VMH, KEGG or MetaCyc, so a group may be only a fragment of its pathway.
Identifiers like rhz:RHPLAN_22740 are KEGG genes, often of other species, which seem to stand in for this genome's matching genes.

reaction | equation | compartment | EC | gene rule | PMID
rxn35429_c: Adenylate Cyclase, Nucleus | ATP -> cAMP + PPi + H+ | cytosol | 4.6.1.1 | rhz:RHPLAN_22740 or aba:Acid345_2395 or sok:D0B54_19505 or lmay:DPV73_12440 or arp:NIES39_E02730 | -
rxn35432_c: Adenosine 3',5'-Phosphate 5'-Nucleotidohydrolase, Nucleus | H2O + cAMP -> AMP + H+ | cytosol | 3.1.4.17, 3.1.4.53 | ccoh:SAMEA4530647_0482 | -
rxn35443_c: Guanylate Cyclase, Nucleus | GTP -> cGMP + PPi + H+ | cytosol | 4.6.1.1, 4.6.1.2 | rhz:RHPLAN_22740 or aba:Acid345_2395 or sok:D0B54_19505 or lmay:DPV73_12440 or arp:NIES39_E02730 | -
rxn37546_c: Phosphoribosylaminoimidazole-Succinocarboxamide Synthetase | L-Aspartate + 5'-Phosphoribosyl-4-carboxy-5-aminoimidazole + ATP -> SAICAR + ADP + Phosphate + 2 H+ | cytosol | 6.3.2.6 | meg:DKB62_12310 | -
rxn35698_c: 6-N-(1,2-Dicarboxyethyl)Amp Amp-Lyase | SAICAR <-> Fumarate + AICAR | cytosol | 4.3.2.2 | med:MELS_0685 | -
rxn27708_c: 6-N-(1,2-dicarboxyethyl)AMP AMP-lyase | Adenylosuccinate <-> AMP + Fumarate | cytosol | 4.3.2.2 | med:MELS_0685 | -
rxn27692_c: 10-Formyltetrahydrofolate:5'-phosphoribosyl-5-amino-4- | 10-Formyltetrahydrofolate + AICAR <-> Tetrahydrofolate + FAICAR | cytosol | 2.1.2.3 | dca:Desca_1753 or meg:DKB62_10535 | -
rxn32750_c: Phosphoribosylglycinamide Formyltransferase | 10-Formyltetrahydrofolate + GAR <-> H+ + Tetrahydrofolate + N-Formyl-GAR | cytosol | 2.1.2.2 | med:MELS_1628 | -
rxn32174_c: Phosphoribosylformylglycinamidine Synthase | N-Formyl-GAR + H2O + ATP + L-Glutamine -> ADP + Phosphate + L-Glutamate + H+ + 5'-Phosphoribosylformylglycinamidine | cytosol | 6.3.5.3 | meg:DKB62_06170 | -
rxn32851_c: Phosphoribosylformylglycinamidine Cyclo-Ligase | 5'-Phosphoribosylformylglycinamidine + ATP <-> AIR + ADP + Phosphate + H+ | cytosol | 6.3.3.1 | mhw:ACT01_07220 | -
rxn30710_c: IMP 1,2-hydrolase (decyclizing) | FAICAR -> IMP + H2O | cytosol | 2.1.2.3, 3.5.4.10 | dca:Desca_1753 or meg:DKB62_10535 | -
rxn27944_c: IMP dehydrogenase | H2O + NAD + IMP <-> XMP + NADH + H+ | cytosol | 1.1.1.205 | med:MELS_0023 or este:HNV03_08425 | -
rxn27919_c: Gmp Synthetase | ATP + NH3 + XMP -> PPi + AMP + 3 H+ + GMP | cytosol | 6.3.4.1, 6.3.5.2 | meg:DKB62_10405 | -
rxn30908_c: 5'-AMP nucleotidase | H2O + GMP <-> Phosphate + Guanosine | cytosol | 3.1.3.5 | meg:DKB62_04520 | -
rxn32176_c: Guanylate Kinase | ATP + H+ + GMP <-> ADP + GDP | cytosol | 2.7.4.8 | meg:DKB62_00360 | -
rxn38134_c: GMP synthase | H2O + ATP + L-Glutamine + XMP -> PPi + AMP + L-Glutamate + 3 H+ + GMP | cytosol | 6.3.5.2 | meg:DKB62_10405 | -
rxn33762_c: Xanthosine 5'-Phosphate Phosphohydrolase | H2O + XMP -> Phosphate + Xanthosine | cytosol | 3.1.3.5 | meg:DKB62_04520 | -
rxn27686_c: ADENYLOSUCCINATE-SYNTHASE-RXN | GTP + L-Aspartate + IMP -> Adenylosuccinate + Phosphate + GDP + 2 H+ | cytosol | 6.3.4.4 | med:MELS_0537 | -
rxn30907_c: 5'-AMP nucleotidase | H2O + IMP <-> Phosphate + Inosine | cytosol | 3.1.3.5, 3.1.3.99 | meg:DKB62_04520 | -
rxn33490_c: Sulfate Adenylyltransferase | APS + PPi -> Sulfate + ATP | cytosol | 2.7.7.4 | pmob:HG718_01310 or aol:S58_11700 or rpc:RPC_4017 or bsym:CIT39_26695 or gur:Gura_3828 or rey:O5Y_00635 | -
rxn27688_c: Adenylylsulfate Kinase | ATP + APS <-> 3-phosphoadenylylsulfate + ADP + H+ | cytosol | 2.7.1.25 | pmob:HG718_01310 or aol:S58_11700 or rpc:RPC_4017 or bsym:CIT39_26695 or gur:Gura_3828 or rey:O5Y_00635 | -
rxn05115_c: 5-carboxyamino-1-(5-phospho-D-ribosyl)imidazole carboxymutase | 5'-Phosphoribosyl-4-carboxy-5-aminoimidazole -> 5-phosphoribosyl-5-carboxyaminoimidazole + H+ | cytosol | 5.4.99.18 | meg:DKB62_01660 | -
rxn33474_c: 2'-Deoxyadenosine 5'-monophosphate phosphohydrolase | dAMP + H2O -> Deoxyadenosine + Phosphate | cytosol | 3.1.3.5 | meg:DKB62_03040 or meg:DKB62_04520 | -
rxn01446_c: Deoxyguanosine:orthophosphate ribosyltransferase | Guanine + deoxyribose-1-phosphate -> Phosphate + Deoxyguanosine | cytosol | 2.4.2.1, 2.4.2.4 | meg:DKB62_10345 | -
rxn01352_c: dGTP triphosphohydrolase | dGTP + H2O <-> Deoxyguanosine + H+ + Triphosphate | cytosol | 3.1.5.1 | meg:DKB62_09675 | -
rxn32386_c: Diphosphate 5-Phospho-Alpha-D-Ribosyltransferase | PRPP + Guanine -> GMP + PPi + H+ | cytosol | 2.4.2.22, 2.4.2.7, 2.4.2.8 | med:MELS_0139 or sele:ADJ74_07040 or mhw:ACT01_02880 | -
rxn33365_c: Xmp:Pyrophosphate Phosphoribosyltransferase | PRPP + XAN -> PPi + H+ + XMP | cytosol | 2.4.2.22, 2.4.2.8 | med:MELS_0139 or mhw:ACT01_02880 | -
rxn35431_c: APS:ATP adenylyltransferase | ATP + APS -> AppppA + Sulfate + H+ | cytosol | 2.7.7.53 | pfi:PFC_04760 | -
rxn35428_c: ADP:ATP adenylyltransferase | ATP + ADP -> Phosphate + H+ + AppppA | cytosol | 2.7.7.53 | pfi:PFC_04760 | -
rxn38233_c: 3.6.4.9-RXN | H2O + ATP -> ADP + Phosphate + H+ | cytosol | 3.6.1.15, 3.6.1.3, 3.6.1.5 | med:MELS_0531 or mana:MAMMFC1_02834 or cfm:BJL90_02685 or rfo:REIFOR_02215 or saf:SULAZ_1426 or bfr:BF2032 or mfun:GXM21_07690 | -
rxn28560_c: Adp-Ribose Pyrophosphatase | ADPribose + H2O -> AMP + 2 H+ + ribose-5-phosphate | cytosol | 3.6.1.-, 3.6.1.13, 3.6.1.21 | ctm:Cabther_A1210 or meg:DKB62_11955 | -
rxn03039_c: 1-(5'-Phosphoribosyl)-5-Amino-4-Imidazolecarboxamide:Pyrophosphate Phosphoribosyltransferase | 5-Amino-4-imidazolecarboxyamide + PRPP -> AICAR + PPi + H+ | cytosol | 2.4.2.7 | sele:ADJ74_07040 | -
rxn35442_c: GTP:pyruvate 2-O-phosphotransferase | GDP + Phosphoenolpyruvate + H+ <-> Pyruvate + GTP | cytosol | 2.7.1.40 | meg:DKB62_04600 | -
rxn35430_c: dATP:pyruvate O2-phosphotransferase | Phosphoenolpyruvate + H+ + dGDP <-> Pyruvate + dGTP | cytosol | 2.7.1.40 | meg:DKB62_04600 | -
rxn35439_c: dATP:pyruvate 2-O-phosphotransferase | Phosphoenolpyruvate + H+ + dADP <-> Pyruvate + dATP | cytosol | 2.7.1.40 | meg:DKB62_04600 | -
rxn32974_c: 2'-Deoxyguanosine 5'-triphosphate diphosphohydrolase | H2O + dGTP -> PPi + 2 H+ + dGMP | cytosol | 3.6.1.-, 3.6.1.19 | mhw:ACT01_09405 | -
rxn32378_c: 2'-Deoxyguanosine 5'-monophosphate phosphohydrolase | dGMP + H2O -> Deoxyguanosine + Phosphate | cytosol | 3.1.3.5 | meg:DKB62_03040 or meg:DKB62_04520 | -
rxn32939_c: Dgmp Phosphotransferase | ATP + H+ + dGMP <-> ADP + dGDP | cytosol | 2.7.4.12, 2.7.4.8 | meg:DKB62_00360 | -
rxn30429_c: 2'-Deoxyguanosine 5'-diphosphate:oxidized-thioredoxin | GDP + trdrd <-> H2O + dGDP + trdox | cytosol | 1.17.4.1 | roc:HF520_04790 | -
rxn30428_c: 2'-Deoxyadenosine 5'-diphosphate:oxidized-thioredoxin | ADP + trdrd <-> H2O + dADP + trdox | cytosol | 1.17.4.1 | roc:HF520_04790 | -
rxn32473_c: Atp:Damp Phosphotransferase | ATP + H+ + dAMP <-> ADP + dADP | cytosol | 2.7.4.11, 2.7.4.3 | med:MELS_0795 | -
rxn33568_c: GTP diphosphohydrolase (diphosphate-forming) | H2O + GTP -> PPi + 2 H+ + GMP | cytosol | 3.6.1.19, 3.6.1.8 | rfo:REIFOR_02215 or mhw:ACT01_09405 | -
rxn32148_c: Inosine 5'-triphosphate pyrophosphohydrolase | H2O + ITP -> PPi + 2 H+ + IMP | cytosol | 3.6.1.-, 3.6.1.19, 3.6.1.8 | rfo:REIFOR_02215 or mhw:ACT01_09405 | -
rxn33891_c: ATP Pyrophosphatase | H2O + ATP -> PPi + AMP + 2 H+ | cytosol | 3.6.1.8 | rfo:REIFOR_02215 | -
rxn02518_c: 2'-Deoxyinosine-5'-triphosphate pyrophosphohydrolase | dITP + H2O -> dIMP + PPi + 2 H+ | cytosol | 3.6.1.-, 3.6.1.19 | mhw:ACT01_09405 | -
rxn01962_c: XTP pyrophosphohydrolase | XTP + H2O -> PPi + 2 H+ + XMP | cytosol | 3.6.1.-, 3.6.1.19, 3.6.1.66 | mhw:ACT01_09405 | -
rxn28100_c: Glutamine Ribosylpyrophosphate 5-Phosphate Amidotransferase | H2O + L-Glutamine + PRPP -> PPi + L-Glutamate + H+ + 5-Phosphoribosylamine | cytosol | 2.4.2.14 | meg:DKB62_01655 | -
rxn27916_c: Phosphoribosylglycinamide Synthetase | 5-Phosphoribosylamine + ATP + Glycine -> GAR + ADP + Phosphate + H+ | cytosol | 6.3.4.13 | mhw:ACT01_07235 | -
rxn31973_c: 5'-Nucleotidase | H2O + AMP -> Phosphate + Adenosine | cytosol | 3.1.3.5 | meg:DKB62_04520 | -
rxn30188_c: Purine Nucleoside Phosphorylase | Adenosine + Phosphate <-> Adenine + Ribose 1-phosphate | cytosol | 2.4.2.1 | meg:DKB62_10345 | -
rxn01859_c: Deoxyadenosine:orthophosphate ribosyltransferase | Adenine + deoxyribose-1-phosphate -> Phosphate + Deoxyadenosine | cytosol | 2.4.2.1 | meg:DKB62_10345 | -
rxn38024_c: ADENPRIBOSYLTRAN-RXN | PRPP + Adenine -> PPi + AMP + H+ | cytosol | 2.4.2.7, 2.4.2.8 | med:MELS_0139 or sele:ADJ74_07040 | -
rxn00926_c: Adenine aminohydrolase | H2O + H+ + Adenine <-> NH3 + HYXN | cytosol | 3.5.4.2 | med:MELS_1587 | -
rxn01358_c: Inosine:Phosphate Alpha-D-Ribosyltransferase | HYXN + Ribose 1-phosphate -> Inosine + Phosphate | cytosol | 2.4.2.1, 2.4.2.15 | meg:DKB62_10345 | -
rxn01985_c: Deoxyinosine:orthophosphate ribosyltransferase | HYXN + deoxyribose-1-phosphate -> Deoxyinosine + Phosphate | cytosol | 2.4.2.1, 2.4.2.4 | meg:DKB62_10345 | -
rxn32969_c: Hypoxanthine Phosphoribosyltransferase | PRPP + HYXN -> PPi + H+ + IMP | cytosol | 2.4.2.8 | med:MELS_0139 | -
rxn33382_c: Xanthosine:Orthophosphate Ribosyltransferase | XAN + Ribose 1-phosphate -> Xanthosine + Phosphate | cytosol | 2.4.2.-, 2.4.2.1 | meg:DKB62_10345 | -
rxn30189_c: Purine Nucleoside Phosphorylase | Guanine + Ribose 1-phosphate -> Guanosine + Phosphate | cytosol | 2.4.2.1, 2.4.2.15 | meg:DKB62_10345 | -
rxn16356_c: Urate,Nadh:Oxygen Oxidoreductase (5-Hydroxyisourate Forming) | Urate + NADH + O2 + H+ -> 5-Hydroxyisourate + H2O + NAD | cytosol | 1.14.13.113 | kgy:EHF36_08190 | -
rxn27685_c: Adenylokinase | ATP + AMP + H+ <-> 2 ADP | cytosol | 2.7.4.3 | med:MELS_0795 | -
rxn33193_c: Gtp Diphosphokinase | ATP + GTP <-> AMP + 2 H+ + Guanosine 5'-triphosphate,3'-diphosphate | cytosol | 2.7.6.5 | mhw:ACT01_00535 | -
rxn33412_c: Guanosine-5'-Triphosphate,3'-Diphosphate Pyrophosphatase | Guanosine 5'-triphosphate,3'-diphosphate + H2O -> Guanosine 3',5'-bis(diphosphate) + Phosphate + H+ | cytosol | 3.6.1.11, 3.6.1.40 | meg:DKB62_09455 or med:MELS_1582 or med:MELS_1809 or top:TOPB45_0837 | -
rxn33062_c: Guanosine-3',5'-bis(diphosphate) 3'-pyrophosphohydrolase | H2O + Guanosine 3',5'-bis(diphosphate) -> PPi + GDP | cytosol | 3.1.7.2 | mhw:ACT01_00535 | -

Genes: dca:Desca_1753, meg:DKB62_10535, rhz:RHPLAN_22740, aba:Acid345_2395, sok:D0B54_19505, lmay:DPV73_12440, arp:NIES39_E02730, meg:DKB62_12310, pmob:HG718_01310, aol:S58_11700, rpc:RPC_4017, bsym:CIT39_26695, gur:Gura_3828, rey:O5Y_00635, mhw:ACT01_07235, meg:DKB62_01660, meg:DKB62_03040, meg:DKB62_04520, mhw:ACT01_07220, med:MELS_0023, este:HNV03_08425, meg:DKB62_10345, med:MELS_0139, sele:ADJ74_07040, mhw:ACT01_02880, pfi:PFC_04760, meg:DKB62_09675, med:MELS_0531, mana:MAMMFC1_02834, cfm:BJL90_02685, rfo:REIFOR_02215, saf:SULAZ_1426, bfr:BF2032, mfun:GXM21_07690, meg:DKB62_10405, meg:DKB62_06170, ctm:Cabther_A1210, meg:DKB62_11955, meg:DKB62_09455, med:MELS_1582, med:MELS_1809, top:TOPB45_0837, med:MELS_0537, meg:DKB62_04600, med:MELS_0685, mhw:ACT01_09405, meg:DKB62_01655, kgy:EHF36_08190, ccoh:SAMEA4530647_0482, med:MELS_0795, roc:HF520_04790, med:MELS_1587, meg:DKB62_00360, mhw:ACT01_00535, med:MELS_1628